# ONIVA04G27460 targets (part 4 of 7)

Organism: Oryza nivara
Source: PlantRegMap
Method: promoter scan with the factor's binding motif, no further support

Genes with the motif in their promoter, continued:
ONIVA04G19190, ONIVA04G19210, ONIVA04G19220, ONIVA04G19280, ONIVA04G19310, ONIVA04G19340, ONIVA04G19350, ONIVA04G19360, ONIVA04G19420, ONIVA04G19430, ONIVA04G19440, ONIVA04G19450, ONIVA04G19480, ONIVA04G19510, ONIVA04G19590, ONIVA04G19620, ONIVA04G19700, ONIVA04G19720, ONIVA04G19750, ONIVA04G19780, ONIVA04G19790, ONIVA04G19800, ONIVA04G19840, ONIVA04G19900, ONIVA04G19910,
ONIVA04G19960, ONIVA04G20030, ONIVA04G20040, ONIVA04G20150, ONIVA04G20170, ONIVA04G20190, ONIVA04G20220, ONIVA04G20250, ONIVA04G20270, ONIVA04G20280, ONIVA04G20290, ONIVA04G20300, ONIVA04G20320, ONIVA04G20330, ONIVA04G20400, ONIVA04G20410, ONIVA04G20500, ONIVA04G20520, ONIVA04G20530, ONIVA04G20540, ONIVA04G20570, ONIVA04G20600, ONIVA04G20620, ONIVA04G20640, ONIVA04G20680,
ONIVA04G20750, ONIVA04G20760, ONIVA04G20810, ONIVA04G20820, ONIVA04G20830, ONIVA04G20870, ONIVA04G20880, ONIVA04G20890, ONIVA04G20970, ONIVA04G20990, ONIVA04G21000, ONIVA04G21010, ONIVA04G21100, ONIVA04G21110, ONIVA04G21150, ONIVA04G21190, ONIVA04G21220, ONIVA04G21230, ONIVA04G21250, ONIVA04G21330, ONIVA04G21350, ONIVA04G21370, ONIVA04G21390, ONIVA04G21400, ONIVA04G21430,
ONIVA04G21450, ONIVA04G21460, ONIVA04G21470, ONIVA04G21480, ONIVA04G21490, ONIVA04G21510, ONIVA04G21520, ONIVA04G21530, ONIVA04G21550, ONIVA04G21560, ONIVA04G21590, ONIVA04G21600, ONIVA04G21620, ONIVA04G21630, ONIVA04G21660, ONIVA04G21670, ONIVA04G21690, ONIVA04G21700, ONIVA04G21720, ONIVA04G21730, ONIVA04G21740, ONIVA04G21750, ONIVA04G21780, ONIVA04G21810, ONIVA04G21820,
ONIVA04G21850, ONIVA04G21900, ONIVA04G21910, ONIVA04G22030, ONIVA04G22070, ONIVA04G22210, ONIVA04G22230, ONIVA04G22250, ONIVA04G22260, ONIVA04G22270, ONIVA04G22290, ONIVA04G22310, ONIVA04G22330, ONIVA04G22340, ONIVA04G22350, ONIVA04G22390, ONIVA04G22420, ONIVA04G22470, ONIVA04G22550, ONIVA04G22580, ONIVA04G22610, ONIVA04G22620, ONIVA04G22670, ONIVA04G22690, ONIVA04G22700,
ONIVA04G22710, ONIVA04G22720, ONIVA04G22760, ONIVA04G22770, ONIVA04G22860, ONIVA04G22910, ONIVA04G22920, ONIVA04G22960, ONIVA04G22970, ONIVA04G23020, ONIVA04G23030, ONIVA04G23050, ONIVA04G23130, ONIVA04G23160, ONIVA04G23180, ONIVA04G23200, ONIVA04G23280, ONIVA04G23310, ONIVA04G23360, ONIVA04G23370, ONIVA04G23450, ONIVA04G23480, ONIVA04G23490, ONIVA04G23510, ONIVA04G23520,
ONIVA04G23610, ONIVA04G23640, ONIVA04G23650, ONIVA04G23670, ONIVA04G23690, ONIVA04G23720, ONIVA04G23730, ONIVA04G23780, ONIVA04G23800, ONIVA04G23830, ONIVA04G23850, ONIVA04G23860, ONIVA04G23870, ONIVA04G23880, ONIVA04G23930, ONIVA04G23940, ONIVA04G23960, ONIVA04G23970, ONIVA04G23980, ONIVA04G24070, ONIVA04G24090, ONIVA04G24110, ONIVA04G24120, ONIVA04G24210, ONIVA04G24240,
ONIVA04G24250, ONIVA04G24260, ONIVA04G24330, ONIVA04G24350, ONIVA04G24360, ONIVA04G24370, ONIVA04G24380, ONIVA04G24390, ONIVA04G24430, ONIVA04G24450, ONIVA04G24520, ONIVA04G24530, ONIVA04G24560, ONIVA04G24580, ONIVA04G24610, ONIVA04G24640, ONIVA04G24770, ONIVA04G24780, ONIVA04G24790, ONIVA04G24830, ONIVA04G24890, ONIVA04G24900, ONIVA04G24910, ONIVA04G24940, ONIVA04G24960,
ONIVA04G25020, ONIVA04G25070, ONIVA04G25120, ONIVA04G25130, ONIVA04G25140, ONIVA04G25150, ONIVA04G25170, ONIVA04G25190, ONIVA04G25270, ONIVA04G25310, ONIVA04G25320, ONIVA04G25330, ONIVA04G25360, ONIVA04G25380, ONIVA04G25410, ONIVA04G25440, ONIVA04G25450, ONIVA04G25510, ONIVA04G25520, ONIVA04G25550, ONIVA04G25560, ONIVA04G25590, ONIVA04G25680, ONIVA04G25690, ONIVA04G25700,
ONIVA04G25780, ONIVA04G25860, ONIVA04G25910, ONIVA04G25950, ONIVA04G25970, ONIVA04G26010, ONIVA04G26020, ONIVA04G26030, ONIVA04G26040, ONIVA04G26060, ONIVA04G26070, ONIVA04G26100, ONIVA04G26120, ONIVA04G26150, ONIVA04G26200, ONIVA04G26270, ONIVA04G26300, ONIVA04G26370, ONIVA04G26410, ONIVA04G26440, ONIVA04G26480, ONIVA04G26510, ONIVA04G26520, ONIVA04G26550, ONIVA04G26570,
ONIVA04G26600, ONIVA04G26610, ONIVA04G26680, ONIVA04G26720, ONIVA04G26730, ONIVA04G26740, ONIVA04G26760, ONIVA04G26800, ONIVA04G26810, ONIVA04G26820, ONIVA04G26900, ONIVA04G26920, ONIVA04G26930, ONIVA04G26940, ONIVA04G26950, ONIVA04G26960, ONIVA04G26970, ONIVA04G26980, ONIVA04G27010, ONIVA04G27020, ONIVA04G27050, ONIVA04G27080, ONIVA04G27100, ONIVA04G27120, ONIVA04G27220,
ONIVA04G27320, ONIVA04G27330, ONIVA04G27380, ONIVA04G27410, ONIVA04G27420, ONIVA04G27440, ONIVA04G27460, ONIVA04G27480, ONIVA04G27490, ONIVA04G27510, ONIVA04G27530, ONIVA04G27540, ONIVA04G27550, ONIVA04G27560, ONIVA04G27610, ONIVA04G27630, ONIVA04G27640, ONIVA04G27660, ONIVA04G27690, ONIVA04G27760, ONIVA04G27780, ONIVA04G27830, ONIVA04G27840, ONIVA04G27850, ONIVA04G27860,
ONIVA04G27870, ONIVA04G27880, ONIVA04G27890, ONIVA04G27910, ONIVA04G27920, ONIVA04G27950, ONIVA04G27970, ONIVA04G28010, ONIVA04G28020, ONIVA04G28030, ONIVA04G28040, ONIVA04G28050, ONIVA04G28070, ONIVA04G28130, ONIVA04G28160, ONIVA04G28180, ONIVA04G28200, ONIVA04G28210, ONIVA04G28250, ONIVA04G28320, ONIVA04G28360, ONIVA04G28370, ONIVA04G28410, ONIVA04G28440, ONIVA04G28520,
ONIVA04G28530, ONIVA04G28570, ONIVA04G28600, ONIVA04G28640, ONIVA04G28660, ONIVA04G28670, ONIVA04G28700, ONIVA04G28720, ONIVA04G28790, ONIVA04G28800, ONIVA04G28840, ONIVA04G28860, ONIVA04G28920, ONIVA04G28940, ONIVA04G28950, ONIVA04G29150, ONIVA04G29160, ONIVA04G29210, ONIVA04G29220, ONIVA04G29270, ONIVA04G29290, ONIVA04G29350, ONIVA04G29360, ONIVA04G29390, ONIVA04G29400,
ONIVA04G29410, ONIVA04G29450, ONIVA04G29470, ONIVA04G29520, ONIVA04G29530, ONIVA04G29540, ONIVA04G29570, ONIVA04G29580, ONIVA04G29590, ONIVA04G29600, ONIVA04G29610, ONIVA04G29630, ONIVA04G29660, ONIVA04G29770, ONIVA04G29780, ONIVA04G29820, ONIVA04G29840, ONIVA04G29880, ONIVA04G29910, ONIVA04G29920, ONIVA04G29950, ONIVA04G29960, ONIVA04G30000, ONIVA04G30030, ONIVA04G30060,
ONIVA05G00050, ONIVA05G00060, ONIVA05G00070, ONIVA05G00110, ONIVA05G00120, ONIVA05G00150, ONIVA05G00170, ONIVA05G00190, ONIVA05G00200, ONIVA05G00260, ONIVA05G00310, ONIVA05G00330, ONIVA05G00350, ONIVA05G00360, ONIVA05G00380, ONIVA05G00430, ONIVA05G00490, ONIVA05G00570, ONIVA05G00610, ONIVA05G00620, ONIVA05G00630, ONIVA05G00640, ONIVA05G00650, ONIVA05G00660, ONIVA05G00670,
ONIVA05G00680, ONIVA05G00710, ONIVA05G00720, ONIVA05G00750, ONIVA05G00770, ONIVA05G00780, ONIVA05G00800, ONIVA05G00830, ONIVA05G00840, ONIVA05G00890, ONIVA05G00980, ONIVA05G00990, ONIVA05G01000, ONIVA05G01030, ONIVA05G01040, ONIVA05G01080, ONIVA05G01100, ONIVA05G01110, ONIVA05G01120, ONIVA05G01140, ONIVA05G01150, ONIVA05G01160, ONIVA05G01180, ONIVA05G01190, ONIVA05G01210,
ONIVA05G01230, ONIVA05G01250, ONIVA05G01260, ONIVA05G01280, ONIVA05G01290, ONIVA05G01300, ONIVA05G01320, ONIVA05G01330, ONIVA05G01390, ONIVA05G01430, ONIVA05G01460, ONIVA05G01480, ONIVA05G01550, ONIVA05G01580, ONIVA05G01590, ONIVA05G01600, ONIVA05G01620, ONIVA05G01630, ONIVA05G01640, ONIVA05G01660, ONIVA05G01680, ONIVA05G01690, ONIVA05G01710, ONIVA05G01730, ONIVA05G01750,
ONIVA05G01760, ONIVA05G01770, ONIVA05G01790, ONIVA05G01840, ONIVA05G01850, ONIVA05G01880, ONIVA05G01890, ONIVA05G01920, ONIVA05G01930, ONIVA05G01940, ONIVA05G01980, ONIVA05G01990, ONIVA05G02010, ONIVA05G02020, ONIVA05G02030, ONIVA05G02050, ONIVA05G02060, ONIVA05G02120, ONIVA05G02140, ONIVA05G02170, ONIVA05G02190, ONIVA05G02220, ONIVA05G02230, ONIVA05G02280, ONIVA05G02290,
ONIVA05G02300, ONIVA05G02310, ONIVA05G02370, ONIVA05G02430, ONIVA05G02440, ONIVA05G02460, ONIVA05G02470, ONIVA05G02480, ONIVA05G02490, ONIVA05G02530, ONIVA05G02550, ONIVA05G02570, ONIVA05G02600, ONIVA05G02620, ONIVA05G02630, ONIVA05G02700, ONIVA05G02720, ONIVA05G02740, ONIVA05G02750, ONIVA05G02810, ONIVA05G02820, ONIVA05G02830, ONIVA05G02850, ONIVA05G02860, ONIVA05G02870,
ONIVA05G02880, ONIVA05G02890, ONIVA05G02900, ONIVA05G02910, ONIVA05G02920, ONIVA05G02930, ONIVA05G02950, ONIVA05G02960, ONIVA05G02970, ONIVA05G02990, ONIVA05G03000, ONIVA05G03020, ONIVA05G03110, ONIVA05G03160, ONIVA05G03170, ONIVA05G03180, ONIVA05G03200, ONIVA05G03210, ONIVA05G03220, ONIVA05G03240, ONIVA05G03280, ONIVA05G03330, ONIVA05G03350, ONIVA05G03360, ONIVA05G03370,
ONIVA05G03390, ONIVA05G03410, ONIVA05G03420, ONIVA05G03430, ONIVA05G03440, ONIVA05G03450, ONIVA05G03460, ONIVA05G03470, ONIVA05G03480, ONIVA05G03500, ONIVA05G03510, ONIVA05G03550, ONIVA05G03600, ONIVA05G03610, ONIVA05G03620, ONIVA05G03630, ONIVA05G03640, ONIVA05G03660, ONIVA05G03680, ONIVA05G03720, ONIVA05G03750, ONIVA05G03800, ONIVA05G03820, ONIVA05G03850, ONIVA05G03870,
ONIVA05G03890, ONIVA05G03900, ONIVA05G03930, ONIVA05G03950, ONIVA05G03960, ONIVA05G03970, ONIVA05G03980, ONIVA05G04000, ONIVA05G04030, ONIVA05G04050, ONIVA05G04060, ONIVA05G04070, ONIVA05G04120, ONIVA05G04140, ONIVA05G04150, ONIVA05G04160, ONIVA05G04170, ONIVA05G04190, ONIVA05G04210, ONIVA05G04270, ONIVA05G04300, ONIVA05G04320, ONIVA05G04330, ONIVA05G04340, ONIVA05G04370,
ONIVA05G04380, ONIVA05G04390, ONIVA05G04400, ONIVA05G04430, ONIVA05G04440, ONIVA05G04450, ONIVA05G04510, ONIVA05G04570, ONIVA05G04600, ONIVA05G04610, ONIVA05G04630, ONIVA05G04710, ONIVA05G04730, ONIVA05G04740, ONIVA05G04750, ONIVA05G04760, ONIVA05G04770, ONIVA05G04780, ONIVA05G04830, ONIVA05G04870, ONIVA05G04920, ONIVA05G04930, ONIVA05G04980, ONIVA05G05080, ONIVA05G05090,
ONIVA05G05160, ONIVA05G05190, ONIVA05G05200, ONIVA05G05210, ONIVA05G05220, ONIVA05G05270, ONIVA05G05290, ONIVA05G05380, ONIVA05G05410, ONIVA05G05450, ONIVA05G05460, ONIVA05G05470, ONIVA05G05500, ONIVA05G05510, ONIVA05G05530, ONIVA05G05550, ONIVA05G05560, ONIVA05G05580, ONIVA05G05590, ONIVA05G05620, ONIVA05G05690, ONIVA05G05760, ONIVA05G05770, ONIVA05G05790, ONIVA05G05800,
ONIVA05G05810, ONIVA05G05830, ONIVA05G05860, ONIVA05G05870, ONIVA05G05880, ONIVA05G05900, ONIVA05G05910, ONIVA05G05950, ONIVA05G05960, ONIVA05G05970, ONIVA05G06010, ONIVA05G06050, ONIVA05G06090, ONIVA05G06100, ONIVA05G06130, ONIVA05G06160, ONIVA05G06170, ONIVA05G06180, ONIVA05G06190, ONIVA05G06210, ONIVA05G06230, ONIVA05G06270, ONIVA05G06340, ONIVA05G06380, ONIVA05G06410,
ONIVA05G06430, ONIVA05G06440, ONIVA05G06450, ONIVA05G06480, ONIVA05G06490, ONIVA05G06500, ONIVA05G06510, ONIVA05G06540, ONIVA05G06550, ONIVA05G06580, ONIVA05G06610, ONIVA05G06660, ONIVA05G06700, ONIVA05G06720, ONIVA05G06740, ONIVA05G06770, ONIVA05G06800, ONIVA05G06850, ONIVA05G06870, ONIVA05G06910, ONIVA05G06920, ONIVA05G06950, ONIVA05G06960, ONIVA05G07030, ONIVA05G07080,
ONIVA05G07090, ONIVA05G07120, ONIVA05G07130, ONIVA05G07160, ONIVA05G07170, ONIVA05G07180, ONIVA05G07190, ONIVA05G07200, ONIVA05G07240, ONIVA05G07250, ONIVA05G07260, ONIVA05G07330, ONIVA05G07340, ONIVA05G07350, ONIVA05G07360, ONIVA05G07400, ONIVA05G07430, ONIVA05G07460, ONIVA05G07520, ONIVA05G07610, ONIVA05G07620, ONIVA05G07640, ONIVA05G07660, ONIVA05G07670, ONIVA05G07700,
ONIVA05G07730, ONIVA05G07770, ONIVA05G07780, ONIVA05G07790, ONIVA05G07820, ONIVA05G07840, ONIVA05G07850, ONIVA05G07860, ONIVA05G07910, ONIVA05G07930, ONIVA05G07960, ONIVA05G08020, ONIVA05G08040, ONIVA05G08050, ONIVA05G08080, ONIVA05G08110, ONIVA05G08120, ONIVA05G08130, ONIVA05G08160, ONIVA05G08170, ONIVA05G08190, ONIVA05G08240, ONIVA05G08270, ONIVA05G08320, ONIVA05G08350,
ONIVA05G08380, ONIVA05G08400, ONIVA05G08410, ONIVA05G08420, ONIVA05G08440, ONIVA05G08450, ONIVA05G08460, ONIVA05G08480, ONIVA05G08520, ONIVA05G08560, ONIVA05G08620, ONIVA05G08630, ONIVA05G08640, ONIVA05G08690, ONIVA05G08730, ONIVA05G08770, ONIVA05G08800, ONIVA05G08840, ONIVA05G08860, ONIVA05G08880, ONIVA05G08890, ONIVA05G08900, ONIVA05G08910, ONIVA05G08920, ONIVA05G08960,
ONIVA05G08980, ONIVA05G09030, ONIVA05G09070, ONIVA05G09110, ONIVA05G09120, ONIVA05G09140, ONIVA05G09150, ONIVA05G09200, ONIVA05G09240, ONIVA05G09310, ONIVA05G09320, ONIVA05G09330, ONIVA05G09370, ONIVA05G09410, ONIVA05G09420, ONIVA05G09430, ONIVA05G09440, ONIVA05G09450, ONIVA05G09470, ONIVA05G09520, ONIVA05G09560, ONIVA05G09600, ONIVA05G09630, ONIVA05G09670, ONIVA05G09750,
ONIVA05G09780, ONIVA05G09840, ONIVA05G09870, ONIVA05G09880, ONIVA05G09890, ONIVA05G09970, ONIVA05G10030, ONIVA05G10080, ONIVA05G10090, ONIVA05G10120, ONIVA05G10140, ONIVA05G10170, ONIVA05G10320, ONIVA05G10340, ONIVA05G10350, ONIVA05G10380, ONIVA05G10420, ONIVA05G10440, ONIVA05G10450, ONIVA05G10520, ONIVA05G10530, ONIVA05G10550, ONIVA05G10580, ONIVA05G10590, ONIVA05G10600,
ONIVA05G10650, ONIVA05G10670, ONIVA05G10720, ONIVA05G10740, ONIVA05G10790, ONIVA05G10800, ONIVA05G10860, ONIVA05G10920, ONIVA05G10940, ONIVA05G10950, ONIVA05G10990, ONIVA05G11010, ONIVA05G11040, ONIVA05G11050, ONIVA05G11080, ONIVA05G11110, ONIVA05G11150, ONIVA05G11180, ONIVA05G11190, ONIVA05G11200, ONIVA05G11290, ONIVA05G11310, ONIVA05G11320, ONIVA05G11330, ONIVA05G11350,
ONIVA05G11440, ONIVA05G11470, ONIVA05G11480, ONIVA05G11500, ONIVA05G11530, ONIVA05G11550, ONIVA05G11580, ONIVA05G11590, ONIVA05G11630, ONIVA05G11670, ONIVA05G11680, ONIVA05G11700, ONIVA05G11730, ONIVA05G11740, ONIVA05G11800, ONIVA05G11850, ONIVA05G11880, ONIVA05G11890, ONIVA05G11900, ONIVA05G11910, ONIVA05G11920, ONIVA05G11950, ONIVA05G11980, ONIVA05G11990, ONIVA05G12040,
ONIVA05G12050, ONIVA05G12060, ONIVA05G12070, ONIVA05G12110, ONIVA05G12170, ONIVA05G12200, ONIVA05G12220, ONIVA05G12260, ONIVA05G12270, ONIVA05G12290, ONIVA05G12320, ONIVA05G12370, ONIVA05G12380, ONIVA05G12410, ONIVA05G12420, ONIVA05G12430, ONIVA05G12500, ONIVA05G12510, ONIVA05G12520, ONIVA05G12540, ONIVA05G12550, ONIVA05G12600, ONIVA05G12620, ONIVA05G12650, ONIVA05G12660,
ONIVA05G12670, ONIVA05G12720, ONIVA05G12770, ONIVA05G12780, ONIVA05G12800, ONIVA05G12840, ONIVA05G12940, ONIVA05G12970, ONIVA05G13000, ONIVA05G13030, ONIVA05G13060, ONIVA05G13070, ONIVA05G13080, ONIVA05G13090, ONIVA05G13110, ONIVA05G13140, ONIVA05G13150, ONIVA05G13160, ONIVA05G13170, ONIVA05G13190, ONIVA05G13220, ONIVA05G13230, ONIVA05G13240, ONIVA05G13270, ONIVA05G13280,
ONIVA05G13300, ONIVA05G13330, ONIVA05G13360, ONIVA05G13390, ONIVA05G13410, ONIVA05G13440, ONIVA05G13450, ONIVA05G13470, ONIVA05G13490, ONIVA05G13500, ONIVA05G13520, ONIVA05G13530, ONIVA05G13540, ONIVA05G13550, ONIVA05G13560, ONIVA05G13570, ONIVA05G13590, ONIVA05G13630, ONIVA05G13650, ONIVA05G13680, ONIVA05G13690, ONIVA05G13720, ONIVA05G13730, ONIVA05G13740, ONIVA05G13750,
ONIVA05G13760, ONIVA05G13790, ONIVA05G13850, ONIVA05G13860, ONIVA05G13870, ONIVA05G13880, ONIVA05G13930, ONIVA05G13950, ONIVA05G13970, ONIVA05G13990, ONIVA05G14010, ONIVA05G14020, ONIVA05G14030, ONIVA05G14040, ONIVA05G14120, ONIVA05G14130, ONIVA05G14150, ONIVA05G14200, ONIVA05G14210, ONIVA05G14240, ONIVA05G14260, ONIVA05G14290, ONIVA05G14300, ONIVA05G14330, ONIVA05G14350,
ONIVA05G14370, ONIVA05G14510, ONIVA05G14560, ONIVA05G14590, ONIVA05G14620, ONIVA05G14630, ONIVA05G14650, ONIVA05G14660, ONIVA05G14690, ONIVA05G14740, ONIVA05G14750, ONIVA05G14780, ONIVA05G14800, ONIVA05G14810, ONIVA05G14820, ONIVA05G14830, ONIVA05G14840, ONIVA05G14940, ONIVA05G14960, ONIVA05G14980, ONIVA05G14990, ONIVA05G15000, ONIVA05G15020, ONIVA05G15030, ONIVA05G15050,
ONIVA05G15090, ONIVA05G15100, ONIVA05G15130, ONIVA05G15140, ONIVA05G15190, ONIVA05G15230, ONIVA05G15240, ONIVA05G15250, ONIVA05G15260, ONIVA05G15270, ONIVA05G15290, ONIVA05G15300, ONIVA05G15310, ONIVA05G15410, ONIVA05G15460, ONIVA05G15480, ONIVA05G15510, ONIVA05G15520, ONIVA05G15560, ONIVA05G15610, ONIVA05G15690, ONIVA05G15740, ONIVA05G15810, ONIVA05G15820, ONIVA05G15830,
ONIVA05G15920, ONIVA05G16000, ONIVA05G16010, ONIVA05G16030, ONIVA05G16050, ONIVA05G16060, ONIVA05G16110, ONIVA05G16130, ONIVA05G16140, ONIVA05G16170, ONIVA05G16180, ONIVA05G16210, ONIVA05G16270, ONIVA05G16300, ONIVA05G16370, ONIVA05G16390, ONIVA05G16400, ONIVA05G16410, ONIVA05G16450, ONIVA05G16460, ONIVA05G16470, ONIVA05G16490, ONIVA05G16510, ONIVA05G16560, ONIVA05G16580,
ONIVA05G16600, ONIVA05G16620, ONIVA05G16630, ONIVA05G16660, ONIVA05G16670, ONIVA05G16680, ONIVA05G16690, ONIVA05G16700, ONIVA05G16750, ONIVA05G16760, ONIVA05G16780, ONIVA05G16800, ONIVA05G16810, ONIVA05G16820, ONIVA05G16860, ONIVA05G16900, ONIVA05G16910, ONIVA05G16920, ONIVA05G16960, ONIVA05G16980, ONIVA05G17000, ONIVA05G17010, ONIVA05G17060, ONIVA05G17070, ONIVA05G17080,
ONIVA05G17090, ONIVA05G17110, ONIVA05G17140, ONIVA05G17150, ONIVA05G17160, ONIVA05G17170, ONIVA05G17190, ONIVA05G17200, ONIVA05G17230, ONIVA05G17280, ONIVA05G17290, ONIVA05G17310, ONIVA05G17340, ONIVA05G17370, ONIVA05G17380, ONIVA05G17390, ONIVA05G17410, ONIVA05G17420, ONIVA05G17430, ONIVA05G17440, ONIVA05G17450, ONIVA05G17480, ONIVA05G17500, ONIVA05G17610, ONIVA05G17630,
ONIVA05G17640, ONIVA05G17650, ONIVA05G17680, ONIVA05G17690, ONIVA05G17740, ONIVA05G17750, ONIVA05G17760, ONIVA05G17770, ONIVA05G17800, ONIVA05G17810, ONIVA05G17820, ONIVA05G17850, ONIVA05G17860, ONIVA05G17880, ONIVA05G18010, ONIVA05G18040, ONIVA05G18050, ONIVA05G18060, ONIVA05G18070, ONIVA05G18100, ONIVA05G18110, ONIVA05G18120, ONIVA05G18140, ONIVA05G18170, ONIVA05G18220,
ONIVA05G18240, ONIVA05G18270, ONIVA05G18280, ONIVA05G18300, ONIVA05G18310, ONIVA05G18320, ONIVA05G18340, ONIVA05G18380, ONIVA05G18400, ONIVA05G18410, ONIVA05G18420, ONIVA05G18440, ONIVA05G18460, ONIVA05G18500, ONIVA05G18510, ONIVA05G18600, ONIVA05G18680, ONIVA05G18700, ONIVA05G18710, ONIVA05G18720, ONIVA05G18740, ONIVA05G18760, ONIVA05G18770, ONIVA05G18870, ONIVA05G18890,
ONIVA05G18900, ONIVA05G18910, ONIVA05G18920, ONIVA05G18940, ONIVA05G18950, ONIVA05G18960, ONIVA05G18970, ONIVA05G18990, ONIVA05G19040, ONIVA05G19110, ONIVA05G19120, ONIVA05G19130, ONIVA05G19160, ONIVA05G19170, ONIVA05G19180, ONIVA05G19260, ONIVA05G19310, ONIVA05G19330, ONIVA05G19340, ONIVA05G19360, ONIVA05G19380, ONIVA05G19400, ONIVA05G19460, ONIVA05G19470, ONIVA05G19480,
ONIVA05G19520, ONIVA05G19540, ONIVA05G19560, ONIVA05G19570, ONIVA05G19610, ONIVA05G19620, ONIVA05G19630, ONIVA05G19640, ONIVA05G19660, ONIVA05G19670, ONIVA05G19680, ONIVA05G19710, ONIVA05G19720, ONIVA05G19750, ONIVA05G19790, ONIVA05G19850, ONIVA05G19860, ONIVA05G19900, ONIVA05G19930, ONIVA05G19940, ONIVA05G19960, ONIVA05G19970, ONIVA05G20020, ONIVA05G20030, ONIVA05G20060,
ONIVA05G20080, ONIVA05G20090, ONIVA05G20100, ONIVA05G20120, ONIVA05G20170, ONIVA05G20190, ONIVA05G20200, ONIVA05G20210, ONIVA05G20230, ONIVA05G20240, ONIVA05G20260, ONIVA05G20280, ONIVA05G20300, ONIVA05G20310, ONIVA05G20340, ONIVA05G20380, ONIVA05G20390, ONIVA05G20400, ONIVA05G20410, ONIVA05G20420, ONIVA05G20460, ONIVA05G20470, ONIVA05G20510, ONIVA05G20570, ONIVA05G20580,
ONIVA05G20610, ONIVA05G20620, ONIVA05G20640, ONIVA05G20650, ONIVA05G20700, ONIVA05G20800, ONIVA05G20820, ONIVA05G20840, ONIVA05G20870, ONIVA05G20880, ONIVA05G20890, ONIVA05G20900, ONIVA05G20970, ONIVA05G20980, ONIVA05G20990, ONIVA05G21030, ONIVA05G21040, ONIVA05G21060, ONIVA05G21090, ONIVA05G21100, ONIVA05G21120, ONIVA05G21180, ONIVA05G21200, ONIVA05G21230, ONIVA05G21240,
ONIVA05G21280, ONIVA05G21310, ONIVA05G21320, ONIVA05G21330, ONIVA05G21340, ONIVA05G21370, ONIVA05G21380, ONIVA05G21390, ONIVA05G21400, ONIVA05G21410, ONIVA05G21450, ONIVA05G21500, ONIVA05G21510, ONIVA05G21520, ONIVA05G21590, ONIVA05G21620, ONIVA05G21660, ONIVA05G21690, ONIVA05G21720, ONIVA05G21730, ONIVA05G21770, ONIVA05G21790, ONIVA05G21830, ONIVA05G21850, ONIVA05G21860,
ONIVA05G21880, ONIVA05G21900, ONIVA05G21940, ONIVA05G21960, ONIVA05G21970, ONIVA05G22000, ONIVA05G22030, ONIVA05G22070, ONIVA05G22080, ONIVA05G22090, ONIVA05G22120, ONIVA05G22160, ONIVA05G22200, ONIVA05G22220, ONIVA05G22230, ONIVA05G22240, ONIVA05G22280, ONIVA05G22290, ONIVA05G22300, ONIVA05G22320, ONIVA05G22340, ONIVA05G22360, ONIVA05G22430, ONIVA05G22450, ONIVA05G22470,
ONIVA05G22480, ONIVA05G22490, ONIVA05G22500, ONIVA05G22510, ONIVA05G22520, ONIVA05G22550, ONIVA05G22560, ONIVA05G22590, ONIVA05G22640, ONIVA05G22650, ONIVA05G22660, ONIVA05G22670, ONIVA05G22680, ONIVA05G22720, ONIVA05G22770, ONIVA05G22790, ONIVA05G22820, ONIVA05G22840, ONIVA05G22860, ONIVA05G22890, ONIVA05G22910, ONIVA05G22940, ONIVA05G23070, ONIVA05G23090, ONIVA05G23100,
ONIVA05G23120, ONIVA05G23130, ONIVA05G23150, ONIVA05G23180, ONIVA05G23210, ONIVA05G23240, ONIVA05G23250, ONIVA05G23270, ONIVA05G23280, ONIVA05G23330, ONIVA05G23360, ONIVA05G23400, ONIVA05G23410, ONIVA05G23420, ONIVA05G23450, ONIVA05G23470, ONIVA05G23500, ONIVA05G23510, ONIVA05G23540, ONIVA05G23590, ONIVA05G23630, ONIVA05G23650, ONIVA05G23660, ONIVA05G23670, ONIVA05G23680,
ONIVA05G23710, ONIVA05G23730, ONIVA05G23760, ONIVA05G23780, ONIVA05G23790, ONIVA05G23800, ONIVA05G23870, ONIVA05G23900, ONIVA05G23930, ONIVA05G23960, ONIVA05G24010, ONIVA05G24030, ONIVA05G24080, ONIVA05G24090, ONIVA05G24100, ONIVA05G24110, ONIVA05G24130, ONIVA05G24190, ONIVA05G24220, ONIVA05G24230, ONIVA05G24240, ONIVA05G24290, ONIVA05G24300, ONIVA05G24330, ONIVA05G24390,
ONIVA05G24480, ONIVA05G24490, ONIVA05G24500, ONIVA05G24540, ONIVA05G24550, ONIVA05G24580, ONIVA05G24590, ONIVA05G24650, ONIVA05G24660, ONIVA05G24730, ONIVA05G24740, ONIVA05G24750, ONIVA05G24760, ONIVA05G24780, ONIVA05G24850, ONIVA05G24920, ONIVA05G24930, ONIVA05G24940, ONIVA05G24970, ONIVA05G25000, ONIVA05G25010, ONIVA05G25040, ONIVA05G25100, ONIVA05G25110, ONIVA05G25120,
ONIVA05G25140, ONIVA05G25180, ONIVA05G25210, ONIVA05G25220, ONIVA05G25230, ONIVA05G25240, ONIVA05G25250, ONIVA05G25280, ONIVA05G25340, ONIVA05G25380, ONIVA05G25420, ONIVA05G25460, ONIVA05G25550, ONIVA05G25560, ONIVA05G25570, ONIVA05G25580, ONIVA05G25590, ONIVA05G25610, ONIVA05G25660, ONIVA05G25690, ONIVA05G25760, ONIVA05G25780, ONIVA05G25820, ONIVA05G25830, ONIVA05G25840,
ONIVA05G25850, ONIVA05G25870, ONIVA05G25900, ONIVA05G25930, ONIVA05G25940, ONIVA05G25950, ONIVA05G25970, ONIVA05G25980, ONIVA05G25990, ONIVA05G26000, ONIVA05G26010, ONIVA05G26020, ONIVA05G26050, ONIVA05G26090, ONIVA05G26100, ONIVA05G26120, ONIVA05G26130, ONIVA05G26140, ONIVA05G26150, ONIVA05G26160, ONIVA05G26180, ONIVA05G26210, ONIVA05G26230, ONIVA05G26240, ONIVA05G26250,
ONIVA05G26260, ONIVA05G26270, ONIVA05G26320, ONIVA05G26340, ONIVA05G26360, ONIVA05G26380, ONIVA05G26440, ONIVA05G26450, ONIVA05G26460, ONIVA05G26470, ONIVA05G26510, ONIVA05G26520, ONIVA05G26530, ONIVA05G26540, ONIVA05G26550, ONIVA05G26560, ONIVA05G26580, ONIVA05G26610, ONIVA05G26630, ONIVA05G26680, ONIVA05G26690, ONIVA05G26700, ONIVA05G26710, ONIVA05G26740, ONIVA05G26750,
ONIVA05G26770, ONIVA05G26780, ONIVA05G26800, ONIVA05G26840, ONIVA05G26860, ONIVA05G26890, ONIVA05G26900, ONIVA05G26910, ONIVA05G26920, ONIVA05G26940, ONIVA05G26950, ONIVA05G26970, ONIVA05G27000, ONIVA05G27090, ONIVA05G27100, ONIVA05G27130, ONIVA05G27170, ONIVA05G27180, ONIVA05G27230, ONIVA05G27240, ONIVA05G27280, ONIVA05G27340, ONIVA05G27550, ONIVA05G27570, ONIVA05G27590,
ONIVA05G27600, ONIVA05G27620, ONIVA05G27660, ONIVA05G27680, ONIVA05G27690, ONIVA05G27720, ONIVA05G27730, ONIVA05G27740, ONIVA05G27750, ONIVA05G27830, ONIVA05G27860, ONIVA05G27910, ONIVA05G27920, ONIVA05G27960, ONIVA05G27970, ONIVA05G28000, ONIVA05G28010, ONIVA05G28020, ONIVA05G28070, ONIVA05G28080, ONIVA05G28110, ONIVA05G28120, ONIVA05G28130, ONIVA05G28140, ONIVA05G28160,
ONIVA05G28180, ONIVA05G28230, ONIVA05G28240, ONIVA05G28250, ONIVA05G28310, ONIVA05G28380, ONIVA05G28450, ONIVA05G28470, ONIVA05G28480, ONIVA05G28490, ONIVA05G28500, ONIVA05G28530, ONIVA05G28560, ONIVA05G28580, ONIVA05G28600, ONIVA05G28610, ONIVA05G28630, ONIVA05G28640, ONIVA05G28660, ONIVA05G28690, ONIVA05G28700, ONIVA05G28730, ONIVA05G28740, ONIVA05G28750, ONIVA05G28760,
ONIVA05G28810, ONIVA05G28830, ONIVA05G28870, ONIVA05G28890, ONIVA05G28930, ONIVA05G28940, ONIVA05G28950, ONIVA05G28960, ONIVA05G28970, ONIVA05G29010, ONIVA05G29020, ONIVA05G29040, ONIVA05G29060, ONIVA05G29080, ONIVA05G29140, ONIVA05G29180, ONIVA05G29190, ONIVA05G29280, ONIVA05G29290, ONIVA05G29300, ONIVA05G29310, ONIVA05G29320, ONIVA05G29330, ONIVA05G29360, ONIVA05G29370,
ONIVA05G29400, ONIVA05G29410, ONIVA05G29540, ONIVA05G29550, ONIVA05G29570, ONIVA05G29680, ONIVA05G29700, ONIVA05G29740, ONIVA05G29810, ONIVA05G29830, ONIVA05G29850, ONIVA05G29870, ONIVA05G29880, ONIVA05G29930, ONIVA05G29960, ONIVA05G29970, ONIVA05G30000, ONIVA05G30020, ONIVA05G30070, ONIVA05G30110, ONIVA05G30140, ONIVA05G30190, ONIVA05G30220, ONIVA05G30230, ONIVA05G30250,
ONIVA06G00010, ONIVA06G00030, ONIVA06G00040, ONIVA06G00050, ONIVA06G00060, ONIVA06G00170, ONIVA06G00200, ONIVA06G00230, ONIVA06G00240, ONIVA06G00250, ONIVA06G00270, ONIVA06G00280, ONIVA06G00450, ONIVA06G00490, ONIVA06G00500, ONIVA06G00510, ONIVA06G00540, ONIVA06G00570, ONIVA06G00590, ONIVA06G00600, ONIVA06G00680, ONIVA06G00700, ONIVA06G00710, ONIVA06G00740, ONIVA06G00750,
ONIVA06G00850, ONIVA06G00870, ONIVA06G00880, ONIVA06G00900, ONIVA06G00940, ONIVA06G00950, ONIVA06G00960, ONIVA06G00970, ONIVA06G00980, ONIVA06G01010, ONIVA06G01090, ONIVA06G01120, ONIVA06G01150, ONIVA06G01180, ONIVA06G01200, ONIVA06G01230, ONIVA06G01250, ONIVA06G01260, ONIVA06G01300, ONIVA06G01340, ONIVA06G01370, ONIVA06G01380, ONIVA06G01400, ONIVA06G01430, ONIVA06G01440,
ONIVA06G01450, ONIVA06G01490, ONIVA06G01500, ONIVA06G01520, ONIVA06G01580, ONIVA06G01590, ONIVA06G01620, ONIVA06G01630, ONIVA06G01640, ONIVA06G01680, ONIVA06G01700, ONIVA06G01770, ONIVA06G01800, ONIVA06G01810, ONIVA06G01850, ONIVA06G01860, ONIVA06G01920, ONIVA06G01930, ONIVA06G01980, ONIVA06G01990, ONIVA06G02020, ONIVA06G02030, ONIVA06G02040, ONIVA06G02070, ONIVA06G02080,
ONIVA06G02090, ONIVA06G02110, ONIVA06G02130, ONIVA06G02140, ONIVA06G02160, ONIVA06G02180, ONIVA06G02220, ONIVA06G02240, ONIVA06G02250, ONIVA06G02270, ONIVA06G02320, ONIVA06G02340, ONIVA06G02360, ONIVA06G02380, ONIVA06G02410, ONIVA06G02420, ONIVA06G02460, ONIVA06G02560, ONIVA06G02590, ONIVA06G02640, ONIVA06G02680, ONIVA06G02700, ONIVA06G02730, ONIVA06G02740, ONIVA06G02750,
ONIVA06G02760, ONIVA06G02770, ONIVA06G02780, ONIVA06G02800, ONIVA06G02820, ONIVA06G02840, ONIVA06G02850, ONIVA06G02860, ONIVA06G02880, ONIVA06G02900, ONIVA06G02930, ONIVA06G02940, ONIVA06G02950, ONIVA06G02960, ONIVA06G02970, ONIVA06G03000, ONIVA06G03030, ONIVA06G03050, ONIVA06G03070, ONIVA06G03080, ONIVA06G03120, ONIVA06G03140, ONIVA06G03150, ONIVA06G03180, ONIVA06G03220,
ONIVA06G03270, ONIVA06G03290, ONIVA06G03420, ONIVA06G03510, ONIVA06G03530, ONIVA06G03570, ONIVA06G03580, ONIVA06G03600, ONIVA06G03620, ONIVA06G03640, ONIVA06G03660, ONIVA06G03680, ONIVA06G03750, ONIVA06G03760, ONIVA06G03770, ONIVA06G03780, ONIVA06G03810, ONIVA06G03840, ONIVA06G03880, ONIVA06G03890, ONIVA06G03910, ONIVA06G03920, ONIVA06G03960, ONIVA06G03980, ONIVA06G03990,
ONIVA06G04000, ONIVA06G04040, ONIVA06G04050, ONIVA06G04060, ONIVA06G04090, ONIVA06G04110, ONIVA06G04140, ONIVA06G04150, ONIVA06G04160, ONIVA06G04210, ONIVA06G04230, ONIVA06G04290, ONIVA06G04310, ONIVA06G04320, ONIVA06G04330, ONIVA06G04360, ONIVA06G04390, ONIVA06G04430, ONIVA06G04440, ONIVA06G04450, ONIVA06G04460, ONIVA06G04480, ONIVA06G04500, ONIVA06G04550, ONIVA06G04620,
ONIVA06G04640, ONIVA06G04710, ONIVA06G04730, ONIVA06G04800, ONIVA06G04820, ONIVA06G04830, ONIVA06G04840, ONIVA06G04860, ONIVA06G04950, ONIVA06G04960, ONIVA06G05000, ONIVA06G05020, ONIVA06G05050, ONIVA06G05080, ONIVA06G05110, ONIVA06G05160, ONIVA06G05230, ONIVA06G05240, ONIVA06G05250, ONIVA06G05260, ONIVA06G05280, ONIVA06G05310, ONIVA06G05330, ONIVA06G05350, ONIVA06G05380,
ONIVA06G05390, ONIVA06G05410, ONIVA06G05430, ONIVA06G05440, ONIVA06G05450, ONIVA06G05470, ONIVA06G05480, ONIVA06G05520, ONIVA06G05580, ONIVA06G05610, ONIVA06G05630, ONIVA06G05680, ONIVA06G05700, ONIVA06G05750, ONIVA06G05760, ONIVA06G05780, ONIVA06G05840, ONIVA06G05880, ONIVA06G05890, ONIVA06G05900, ONIVA06G05930, ONIVA06G05950, ONIVA06G05990, ONIVA06G06000, ONIVA06G06010,
ONIVA06G06030, ONIVA06G06050, ONIVA06G06070, ONIVA06G06090, ONIVA06G06110, ONIVA06G06130, ONIVA06G06140, ONIVA06G06210, ONIVA06G06230, ONIVA06G06250, ONIVA06G06270, ONIVA06G06280, ONIVA06G06300, ONIVA06G06310, ONIVA06G06330, ONIVA06G06400, ONIVA06G06410, ONIVA06G06420, ONIVA06G06440, ONIVA06G06460, ONIVA06G06480, ONIVA06G06590, ONIVA06G06620, ONIVA06G06650, ONIVA06G06670,
ONIVA06G06680, ONIVA06G06700, ONIVA06G06710, ONIVA06G06720, ONIVA06G06740, ONIVA06G06760, ONIVA06G06810, ONIVA06G06820, ONIVA06G06830, ONIVA06G06850, ONIVA06G06930, ONIVA06G07000, ONIVA06G07010, ONIVA06G07060, ONIVA06G07070, ONIVA06G07110, ONIVA06G07120, ONIVA06G07130, ONIVA06G07140, ONIVA06G07150, ONIVA06G07160, ONIVA06G07200, ONIVA06G07210, ONIVA06G07240, ONIVA06G07250,
ONIVA06G07270, ONIVA06G07310, ONIVA06G07320, ONIVA06G07350, ONIVA06G07370, ONIVA06G07380, ONIVA06G07390, ONIVA06G07400, ONIVA06G07500, ONIVA06G07550, ONIVA06G07560, ONIVA06G07580, ONIVA06G07690, ONIVA06G07740, ONIVA06G07750, ONIVA06G07770, ONIVA06G07800, ONIVA06G07810, ONIVA06G07820, ONIVA06G07850, ONIVA06G07870, ONIVA06G07880, ONIVA06G07900, ONIVA06G07910, ONIVA06G07950,
ONIVA06G07980, ONIVA06G07990, ONIVA06G08010, ONIVA06G08020, ONIVA06G08030, ONIVA06G08040, ONIVA06G08060, ONIVA06G08080, ONIVA06G08100, ONIVA06G08130, ONIVA06G08210, ONIVA06G08220, ONIVA06G08240, ONIVA06G08250, ONIVA06G08300, ONIVA06G08310, ONIVA06G08380, ONIVA06G08390, ONIVA06G08400, ONIVA06G08420, ONIVA06G08440, ONIVA06G08460, ONIVA06G08470, ONIVA06G08540, ONIVA06G08550,
ONIVA06G08560, ONIVA06G08570, ONIVA06G08580, ONIVA06G08590, ONIVA06G08600, ONIVA06G08610, ONIVA06G08620, ONIVA06G08650, ONIVA06G08660, ONIVA06G08670, ONIVA06G08690, ONIVA06G08740, ONIVA06G08760, ONIVA06G08790, ONIVA06G08830, ONIVA06G08890, ONIVA06G08930, ONIVA06G08950, ONIVA06G08970, ONIVA06G08980, ONIVA06G08990, ONIVA06G09010, ONIVA06G09050, ONIVA06G09060, ONIVA06G09090,
ONIVA06G09100, ONIVA06G09110, ONIVA06G09140, ONIVA06G09150, ONIVA06G09170, ONIVA06G09180, ONIVA06G09190, ONIVA06G09200, ONIVA06G09220, ONIVA06G09230, ONIVA06G09240, ONIVA06G09270, ONIVA06G09290, ONIVA06G09310, ONIVA06G09320, ONIVA06G09330, ONIVA06G09380, ONIVA06G09420, ONIVA06G09430, ONIVA06G09450, ONIVA06G09470, ONIVA06G09490, ONIVA06G09510, ONIVA06G09540, ONIVA06G09590,
ONIVA06G09610, ONIVA06G09630, ONIVA06G09700, ONIVA06G09710, ONIVA06G09720, ONIVA06G09760, ONIVA06G09780, ONIVA06G09790, ONIVA06G09830, ONIVA06G09900, ONIVA06G09910, ONIVA06G09920, ONIVA06G09970, ONIVA06G10010, ONIVA06G10020, ONIVA06G10040, ONIVA06G10050, ONIVA06G10110, ONIVA06G10130, ONIVA06G10140, ONIVA06G10150, ONIVA06G10160, ONIVA06G10170, ONIVA06G10260, ONIVA06G10280,
ONIVA06G10310, ONIVA06G10330, ONIVA06G10360, ONIVA06G10370, ONIVA06G10390, ONIVA06G10400, ONIVA06G10410, ONIVA06G10470, ONIVA06G10480, ONIVA06G10510, ONIVA06G10520, ONIVA06G10530, ONIVA06G10540, ONIVA06G10550, ONIVA06G10560, ONIVA06G10610, ONIVA06G10630, ONIVA06G10640, ONIVA06G10670, ONIVA06G10680, ONIVA06G10700, ONIVA06G10710, ONIVA06G10740, ONIVA06G10790, ONIVA06G10810,
ONIVA06G10820, ONIVA06G10830, ONIVA06G10840, ONIVA06G10860, ONIVA06G10900, ONIVA06G10920, ONIVA06G10950, ONIVA06G10960, ONIVA06G10970, ONIVA06G10980, ONIVA06G10990, ONIVA06G11000, ONIVA06G11020, ONIVA06G11030, ONIVA06G11040, ONIVA06G11070, ONIVA06G11080, ONIVA06G11100, ONIVA06G11110, ONIVA06G11120, ONIVA06G11150, ONIVA06G11160, ONIVA06G11170, ONIVA06G11190, ONIVA06G11230
